Pyrimidine metabolism - Neisseria brasiliensis
KEGG pathway nbl00240
Organism: Neisseria brasiliensis (Prokaryotes > Bacteria > Betaproteobacteria > Neisseria)
Projected from a reference pathway through KEGG orthologs, so not all of it need apply to this organism.
Class: Metabolism > Nucleotide metabolism

[De novo pyrimidine biosynthesis, glutamine (+ PRPP) => UMP (module M00051, complete in this genome)]
1) L-Glutamine => Carbamoyl phosphate. 2 ATP + L-Glutamine + HCO3- + H2O <=> 2 ADP + Orthophosphate + L-Glutamate + Carbamoyl phosphate (R00575, EC 6.3.5.5). Catalysed by carbamoyl-phosphate synthase large subunit: carB (GJV52_04040), GJV52_08095; carbamoyl-phosphate synthase small subunit: carA (GJV52_04025).
2) Carbamoyl phosphate => N-Carbamoyl-L-aspartate. Carbamoyl phosphate + L-Aspartate <=> Orthophosphate + N-Carbamoyl-L-aspartate (R01397, EC 2.1.3.2). Catalysed by aspartate carbamoyltransferase catalytic subunit: pyrB (GJV52_06245); aspartate carbamoyltransferase regulatory subunit: GJV52_06250.
3) N-Carbamoyl-L-aspartate <=> (S)-Dihydroorotate. (S)-Dihydroorotate + H2O <=> N-Carbamoyl-L-aspartate (R01993, EC 3.5.2.3). Catalysed by dihydroorotase: pyrC (GJV52_09415).
4) (S)-Dihydroorotate <=> Orotate. (S)-Dihydroorotate + Quinone <=> Orotate + Hydroquinone (R01868, EC 1.3.5.2). Catalysed by dihydroorotate dehydrogenase: GJV52_06880.
5) Orotate + 5-Phospho-alpha-D-ribose 1-diphosphate <=> Orotidine 5'-phosphate. Orotidine 5'-phosphate + Diphosphate <=> Orotate + 5-Phospho-alpha-D-ribose 1-diphosphate (R01870, EC 2.4.2.10). Catalysed by orotate phosphoribosyltransferase: pyrE (GJV52_04710).
6) Orotidine 5'-phosphate => UMP. Orotidine 5'-phosphate <=> UMP + CO2 (R00965, EC 4.1.1.23). Catalysed by orotidine-5'-phosphate decarboxylase: pyrF (GJV52_01305).

[Pyrimidine deoxyribonucleotide biosynthesis, UDP => dTTP (module M00938, complete in this genome)]
1) UDP => dUDP. dUDP + Thioredoxin disulfide + H2O <=> Thioredoxin + UDP (R02018, EC 1.17.4.1). Catalysed by ribonucleoside-diphosphate reductase alpha chain: nrdA (GJV52_12070); ribonucleoside-diphosphate reductase beta chain: nrdB (GJV52_12080).
2) dUDP <=> dUTP. ATP + dUDP <=> ADP + dUTP (R02331, EC 2.7.4.6). Catalysed by nucleoside-diphosphate kinase: GJV52_10590.
3) dUTP => dUMP. dUTP + H2O <=> dUMP + Diphosphate (R02100, EC 3.6.1.23). Catalysed by dUTP diphosphatase: GJV52_01055.
4) dUMP => dTMP. dUMP + 5,10-Methylenetetrahydrofolate <=> Dihydrofolate + dTMP (R02101, EC 2.1.1.45). Catalysed by thymidylate synthase: GJV52_02980.
5) dTMP => dTDP. ATP + dTMP <=> ADP + dTDP (R02094, EC 2.7.4.9). Catalysed by dTMP kinase: GJV52_01475.
6) dTDP <=> dTTP. ATP + dTDP <=> ADP + dTTP (R02093, EC 2.7.4.6). Catalysed by nucleoside-diphosphate kinase: GJV52_10590.

[Pyrimidine ribonucleotide biosynthesis, UMP => UDP/UTP,CDP/CTP (module M00052, complete in this genome)]
1) UMP <=> UDP. ATP + UMP <=> ADP + UDP (R00158, EC 2.7.4.22). Catalysed by uridylate kinase: GJV52_04825.
2) UDP <=> UTP. ATP + UDP <=> ADP + UTP (R00156, EC 2.7.4.6). Catalysed by nucleoside-diphosphate kinase: GJV52_10590.
3) UTP => CTP. ATP + UTP + Ammonia <=> ADP + Orthophosphate + CTP (R00571, EC 6.3.4.2). Catalysed by CTP synthase: GJV52_13040. Alternatively: ATP + UTP + L-Glutamine + H2O <=> ADP + Orthophosphate + CTP + L-Glutamate (R00573, EC 6.3.4.2). Catalysed by CTP synthase: GJV52_13040.
4) CTP <=> CDP. ATP + CDP <=> ADP + CTP (R00570, EC 2.7.4.6). Catalysed by nucleoside-diphosphate kinase: GJV52_10590.

[Deoxyribonucleotide biosynthesis, ADP/GDP/CDP/UDP => dATP/dGTP/dCTP/dUTP (module M00053, complete in this genome)]
1) ADP => dADP. dADP + Thioredoxin disulfide + H2O <=> Thioredoxin + ADP (R02017, EC 1.17.4.1). Catalysed by ribonucleoside-diphosphate reductase alpha chain: nrdA; ribonucleoside-diphosphate reductase beta chain: nrdB.
2) dADP => dATP. ATP + dADP <=> ADP + dATP (R01137, EC 2.7.4.6). Catalysed by nucleoside-diphosphate kinase: GJV52_10590.
3) New starting compound: GDP => dGDP. dGDP + Thioredoxin disulfide + H2O <=> GDP + Thioredoxin (R02019, EC 1.17.4.1). Catalysed by ribonucleoside-diphosphate reductase alpha chain: nrdA; ribonucleoside-diphosphate reductase beta chain: nrdB.
4) dGDP => dGTP. ATP + dGDP <=> ADP + dGTP (R01857, EC 2.7.4.6). Catalysed by nucleoside-diphosphate kinase: GJV52_10590.
5) New starting compound: CDP => dCDP. dCDP + Thioredoxin disulfide + H2O <=> Thioredoxin + CDP (R02024, EC 1.17.4.1). Catalysed by ribonucleoside-diphosphate reductase alpha chain: nrdA; ribonucleoside-diphosphate reductase beta chain: nrdB.
6) dCDP <=> dCTP. ATP + dCDP <=> ADP + dCTP (R02326, EC 2.7.4.6). Catalysed by nucleoside-diphosphate kinase: GJV52_10590.
7) New starting compound: UDP => dUDP. Reaction R02018 (nrdA, nrdB), as in step 1 of module M00938.
8) dUDP <=> dUTP. Reaction R02331 (GJV52_10590), as in step 2 of module M00938.

[Further reactions]
3-Oxopropanoate => 3-Hydroxypropanoate. 3-Hydroxypropanoate + NADP+ <=> 3-Oxopropanoate + NADPH + H+ (R09289, EC 1.1.1.-). Catalysed by 3-hydroxy acid dehydrogenase / malonic semialdehyde reductase: GJV52_01455.
Uracil => UMP. UMP + Diphosphate <=> Uracil + 5-Phospho-alpha-D-ribose 1-diphosphate (R00966, EC 2.4.2.9). Catalysed by uracil phosphoribosyltransferase: GJV52_10765.
UMP => Uridine. UMP + H2O <=> Uridine + Orthophosphate (R00963, EC 3.1.3.5). Catalysed by 5'/3'-nucleotidase: surE (GJV52_12030).
dUMP => dUDP. ATP + dUMP <=> ADP + dUDP (R02098, EC 2.7.4.9). Catalysed by dTMP kinase: GJV52_01475.
dUMP => Deoxyuridine. dUMP + H2O <=> Deoxyuridine + Orthophosphate (R02102, EC 3.1.3.5). Catalysed by 5'/3'-nucleotidase: surE.
dTMP => Thymidine. dTMP + H2O <=> Thymidine + Orthophosphate (R01569, EC 3.1.3.5). Catalysed by 5'/3'-nucleotidase: surE.
dTTP => dTMP. dTTP + H2O <=> dTMP + Diphosphate (R11323, EC 3.6.1.-). Catalysed by nucleoside triphosphate pyrophosphatase: GJV52_01570.
UTP => UMP. UTP + H2O <=> UMP + Diphosphate (R00662, EC 3.6.1.-). Catalysed by nucleoside triphosphate pyrophosphatase: GJV52_01570.
UTP => dUTP. UTP + Formate <=> dUTP + CO2 + H2O (R11635, EC 1.1.98.6). Catalysed by ribonucleoside-triphosphate reductase (formate): nrdD (GJV52_00615).
CTP => CMP. CTP + H2O <=> CMP + Diphosphate (R00515, EC 3.6.1.-). Catalysed by nucleoside triphosphate pyrophosphatase: GJV52_01570.
CMP => Cytidine. CMP + H2O <=> Cytidine + Orthophosphate (R00511, EC 3.1.3.5). Catalysed by 5'/3'-nucleotidase: surE.
CMP <=> CDP. ATP + CMP <=> ADP + CDP (R00512, EC 2.7.4.25). Catalysed by CMP/dCMP kinase: GJV52_10570.
dCMP => Deoxycytidine. dCMP + H2O <=> Deoxycytidine + Orthophosphate (R01664, EC 3.1.3.5). Catalysed by 5'/3'-nucleotidase: surE.
dCMP <=> dCDP. ATP + dCMP <=> ADP + dCDP (R01665, EC 2.7.4.25). Catalysed by CMP/dCMP kinase: GJV52_10570.
2'-Deoxy-5-hydroxymethylcytidine-5'-diphosphate => 2'-Deoxy-5-hydroxymethylcytidine-5'-triphosphate. 2'-Deoxy-5-hydroxymethylcytidine-5'-diphosphate + ATP <=> 2'-Deoxy-5-hydroxymethylcytidine-5'-triphosphate + ADP (R00139, EC 2.7.4.6). Catalysed by nucleoside-diphosphate kinase: GJV52_10590.
dCTP => dUTP. dCTP + H2O <=> dUTP + Ammonia (R02325, EC 3.5.4.13). Catalysed by dCTP deaminase: GJV52_08695.
CTP => dCTP. CTP + Formate <=> dCTP + CO2 + H2O (R11636, EC 1.1.98.6). Catalysed by ribonucleoside-triphosphate reductase (formate): nrdD.
3'-UMP => Uridine. 3'-UMP + H2O <=> Uridine + Orthophosphate (R01877, EC 3.1.3.6). Catalysed by 5'/3'-nucleotidase: surE.
3'-CMP => Cytidine. 3'-CMP + H2O <=> Cytidine + Orthophosphate (R02370, EC 3.1.3.6). Catalysed by 5'/3'-nucleotidase: surE.

[Modules complete in this genome]
De novo pyrimidine biosynthesis, glutamine (+ PRPP) => UMP (M00051)
Pyrimidine ribonucleotide biosynthesis, UMP => UDP/UTP,CDP/CTP (M00052)
Deoxyribonucleotide biosynthesis, ADP/GDP/CDP/UDP => dATP/dGTP/dCTP/dUTP (M00053)
Pyrimidine deoxyribonucleotide biosynthesis, UDP => dTTP (M00938)
